FMN biosynthesis in Aspergillus brasiliensis CBS 101740

Class: Cofactor biosynthesis. Proteins placed by automatic annotation (unreviewed entries).

Sub-pathway: FMN from riboflavin (ATP route)
Step 1 of 1: riboflavin kinase (EC 2.7.1.26). Genes: ASPBRDRAFT_115996 (A0A1L9UUT7)
  riboflavin + ATP = FMN + ADP + H(+) [RHEA:14357]
